Isopentenyl diphosphate biosynthesis via mevalonate pathway in Halorubrum cibi

Class: Isoprenoid biosynthesis. Proteins placed by automatic annotation (unreviewed entries).

Sub-pathway: isopentenyl diphosphate from (R)-mevalonate
Step 1 of 3: mevalonate kinase (EC 2.7.1.36). Genes: mvk (SAMN06264867_10542, A0A521CQP7)
  (R)-mevalonate + ATP = (R)-5-phosphomevalonate + ADP + H(+) [RHEA:17065]
